Organism: Sequoiadendron giganteum
Source: MapMan bin assignment (PLAZA 5.0)

Genes assigned to this bin (1):
- SEGI_30799

MapMan bin: DNA damage response > interstrand crosslink (ICL) repair > dsDNA helicase (FANCJ)
Identifier: 14.8.2
Parent bin: DNA damage response > interstrand crosslink (ICL) repair
